Organism: Acer truncatum
Source: MapMan bin assignment (PLAZA 5.0)

Genes assigned to this bin (1):
- Atru.chr8.1549

MapMan bin: Cell cycle organisation > organelle division > plastid division > FtsZ prokaryotic-tubulin filaments > component FtsZ2
Identifier: 13.6.1.1.2
Parent bin: Cell cycle organisation > organelle division > plastid division > FtsZ prokaryotic-tubulin filaments
